Lelliottia_amnigena_S13_bc13_testmultiplegenomes (TheMEMOLab/SalmonMicrobialGenomeAtlas_SMGA): biotin biosynthesis I
Organism: Lelliottia amnigena
8 reactions and 7 genes.
The model file names no subsystems; reactions are grouped by the subsystem or pathway that their identifiers have in BiGG, VMH, KEGG or MetaCyc, so a group may be only a fragment of its pathway.

1. biotin synthase, EC 2.8.1.6
   2 S-Adenosyl-L-methionine + L-Cysteine + Dethiobiotin -> 2 L-Methionine + L-Alanine + Biotin + 2 5'-Deoxyadenosine  (cytosol)
   Genes: Lelliottia_amnigena_S13_bc13__testmultiplegenomes.RAST.CDS.2481

2. 3 oxo glutaryl acp methyl ester synthase
   Malonyl-[acyl-carrier protein] + Malonyl-acp-methyl-ester <-> CO2 + ACP + 3-Ketoglutaryl-ACP-methyl-ester  (cytosol)
   Genes: Lelliottia_amnigena_S13_bc13__testmultiplegenomes.RAST.CDS.213 or (Lelliottia_amnigena_S13_bc13__testmultiplegenomes.RAST.CDS.2079 or Lelliottia_amnigena_S13_bc13__testmultiplegenomes.RAST.CDS.2078)

3. 3 oxo glutaryl acp methyl ester reductase, EC 1.1.1.100
   H+ + NADPH + 3-Ketoglutaryl-ACP-methyl-ester <-> NADP+ + 3-Hydroxyglutaryl-ACP-methyl-ester  (cytosol)
   Genes: Lelliottia_amnigena_S13_bc13__testmultiplegenomes.RAST.CDS.2081

4. RXN 11477c, EC 4.2.1.59
   3-Hydroxyglutaryl-ACP-methyl-ester -> H2O + Enoylglutaryl-ACP-methyl-esters  (cytosol)
   Genes: Lelliottia_amnigena_S13_bc13__testmultiplegenomes.RAST.CDS.3026

5. RXN 11478c, EC 1.3.1.10
   H+ + NADPH + Enoylglutaryl-ACP-methyl-esters <-> NADP+ + Glutaryl-ACP-methyl-esters  (cytosol)
   Genes: Lelliottia_amnigena_S13_bc13__testmultiplegenomes.RAST.CDS.1100

6. RXN 11479c, EC 2.3.1.41
   Malonyl-[acyl-carrier protein] + Glutaryl-ACP-methyl-esters -> CO2 + ACP + 3-Ketopimeloyl-ACP-methyl-esters  (cytosol)
   Genes: Lelliottia_amnigena_S13_bc13__testmultiplegenomes.RAST.CDS.213

7. 3 oxo pimeloyl acp methyl ester reductase, EC 1.1.1.100
   H+ + NADPH + 3-Ketopimeloyl-ACP-methyl-esters <-> NADP+ + 3-hydroxypimeloyl-ACP-methyl-esters  (cytosol)
   Genes: Lelliottia_amnigena_S13_bc13__testmultiplegenomes.RAST.CDS.2081

8. RXN 11481c, EC 4.2.1.59
   3-hydroxypimeloyl-ACP-methyl-esters -> H2O + Enoylpimeloyl-ACP-methyl-esters  (cytosol)
   Genes: Lelliottia_amnigena_S13_bc13__testmultiplegenomes.RAST.CDS.3026

Genes: Lelliottia_amnigena_S13_bc13__testmultiplegenomes.RAST.CDS.2481, Lelliottia_amnigena_S13_bc13__testmultiplegenomes.RAST.CDS.2081, Lelliottia_amnigena_S13_bc13__testmultiplegenomes.RAST.CDS.3026, Lelliottia_amnigena_S13_bc13__testmultiplegenomes.RAST.CDS.1100, Lelliottia_amnigena_S13_bc13__testmultiplegenomes.RAST.CDS.213, Lelliottia_amnigena_S13_bc13__testmultiplegenomes.RAST.CDS.2079, Lelliottia_amnigena_S13_bc13__testmultiplegenomes.RAST.CDS.2078